A KEGG organism pathway
Organism: Symbiopectobacterium purcellii (Prokaryotes > Bacteria > Enterobacteria > Symbiopectobacterium)
The steps and any description are KEGG's general ones. This genome's genes are matched to them by orthology.

## Reactions
  L-Aspartate => L-Asparagine. ATP + L-Aspartate + Ammonia <=> AMP + Diphosphate + L-Asparagine (R00483, EC 6.3.1.1). Catalysed by aspartate--ammonia ligase: asnA (K6K13_22680).
  L-Asparagine => L-Aspartate. L-Asparagine + H2O <=> L-Aspartate + Ammonia (R00485, EC 3.5.1.1). Catalysed by L-asparaginase: ansA (K6K13_10430); L-asparaginase / beta-aspartyl-peptidase: K6K13_20315.
  Dhurrin => (S)-4-Hydroxymandelonitrile. Dhurrin + H2O <=> (S)-4-Hydroxymandelonitrile + beta-D-Glucose (R10035, EC 3.2.1.21). Catalysed by beta-glucosidase: bglX (K6K13_07900).
  Glycine <=> L-Serine. 5,10-Methylenetetrahydrofolate + Glycine + H2O <=> Tetrahydrofolate + L-Serine (R00945, EC 2.1.2.1). Catalysed by glycine hydroxymethyltransferase: K6K13_15390.
  Prunasin => Mandelonitrile. Prunasin + H2O <=> Mandelonitrile + D-Glucose (R02558, EC 3.2.1.21). Catalysed by beta-glucosidase: bglX.
  Amygdalin => Prunasin. Prunasin + D-Glucose <=> Amygdalin + H2O (R02985, EC 3.2.1.21). Catalysed by beta-glucosidase: bglX.
  Lotaustralin => (2R)-2-Hydroxy-2-methylbutanenitrile. Lotaustralin + H2O <=> (2R)-2-Hydroxy-2-methylbutanenitrile + beta-D-Glucose (R10039, EC 3.2.1.21). Catalysed by beta-glucosidase: bglX.
  Linamarin => Acetone cyanohydrin. Linamarin + H2O <=> Acetone cyanohydrin + beta-D-Glucose (R10040, EC 3.2.1.21). Catalysed by beta-glucosidase: bglX.

This pathway is Cyanoamino acid metabolism - Symbiopectobacterium purcellii.
KEGG pathway sym00460
Class: Metabolism > Metabolism of other amino acids
